Benzoate degradation in unclassified Clostridiales 5 (metagenomic species pangenome msp_0931)
Subsystem of Gut microbiome atlas model msp_0931, a genome-scale metabolic model of unclassified Clostridiales 5 (metagenomic species pangenome msp_0931). It holds 7 reactions.
The model file names no subsystems; reactions are grouped by the subsystem or pathway that their identifiers have in BiGG, VMH, KEGG or MetaCyc, so a group may be only a fragment of its pathway.

1. 4-hydroxybenzoate,NADH:oxygen oxidoreductase (3-hydroxylating) (rxn00962), EC 1.14.13.2, 1.14.13.33
   NADPH + O2 + H+ + 4-Hydroxybenzoate → H2O + NADP + Protocatechuate  (cytosol)

2. Protocatechuate:oxygen 3,4-oxidoreductase (decyclizing) (rxn01192), EC 1.13.11.3
   O2 + Protocatechuate → 2 H+ + 3-Carboxy-cis,cis-muconate  (cytosol)

3. 2-Carboxy-2,5-dihydro-5-oxofuran-2-acetate lyase (decyclizing) (rxn02369), EC 5.5.1.2
   4-Carboxymuconolactone ⇌ H+ + 3-Carboxy-cis,cis-muconate  (cytosol)

4. (S)-3-Hydroxybutanoyl-CoA:NADP+ oxidoreductase (rxn01452), EC 1.1.1.157
   NADPH + H+ + Acetoacetyl-CoA → NADP + (S)-3-Hydroxybutyryl-CoA  (cytosol)

5. 4-Carboxymuconolactone carboxy-lyase (rxn02483), EC 4.1.1.44
   H+ + 4-Carboxymuconolactone ⇌ CO2 + 3-oxoadipate-enol-lactone  (cytosol)

6. 4-Carboxymethylbut-3-en-4-olide enol-lactonohydrolase (rxn02144), EC 3.1.1.24
   H2O + 3-oxoadipate-enol-lactone → H+ + 3-Oxoadipate  (cytosol)

7. Succinyl-CoA:3-oxoadipate CoA-transferase (rxn02143), EC 2.8.3.6
   Succinyl-CoA + 3-Oxoadipate ⇌ Succinate + 3-Oxoadipyl-CoA  (cytosol)